EMBL GEMs Methylocaldum szegediense O 12: Membrane Lipid Metabolism
Organism: Methylocaldum szegediense O 12
53 reactions and 26 genes.
The model file names no subsystems; reactions are grouped by the subsystem or pathway that their identifiers have in BiGG, VMH, KEGG or MetaCyc, so a group may be only a fragment of its pathway.

- Butanoyl-CoA + FAD ⇌ Crotonoyl-CoA + FADH2 in the cytosol. Acyl-CoA dehydrogenase (butanoyl-CoA) (EC 1.3.99.3), encoded by WP_026608801.1 or WP_026610893.1 or WP_051331685.1 or WP_051332120.1.
- (S)-3-Hydroxybutanoyl-CoA ⇌ Crotonoyl-CoA + H2O in the cytosol. 3-hydroxyacyl-CoA dehydratase (3-hydroxybutanoyl-CoA) (EC 4.2.1.55), no gene assigned.
- FAD + Hexanoyl-CoA (n-C6:0CoA) ⇌ FADH2 + Trans-Hex-2-enoyl-CoA in the cytosol. Acyl-CoA dehydrogenase (hexanoyl-CoA) (EC 1.3.99.3), encoded by WP_026608801.1 or WP_026610893.1 or WP_051331685.1 or WP_051332120.1.
- (S)-3-Hydroxyhexanoyl-CoA ⇌ H2O + Trans-Hex-2-enoyl-CoA in the cytosol. 3-hydroxyacyl-CoA dehydratase (3-hydroxyhexanoyl-CoA) (EC 4.2.1.74), no gene assigned.
- FAD + Octanoyl-CoA (n-C8:0CoA) ⇌ FADH2 + Trans-Oct-2-enoyl-CoA in the cytosol. Acyl-CoA dehydrogenase (octanoyl-CoA) (EC 1.3.99.3), encoded by WP_026608801.1 or WP_026610893.1 or WP_051331685.1 or WP_051332120.1.
- (S)-3-Hydroxyoctanoyl-CoA ⇌ H2O + Trans-Oct-2-enoyl-CoA in the cytosol. 3-hydroxyacyl-CoA dehydratase (3-hydroxyoctanoyl-CoA) (EC 4.2.1.74), no gene assigned.
- Dodecanoyl-CoA (n-C12:0CoA) + FAD → Trans-Dodec-2-enoyl-CoA + FADH2 in the cytosol. Acyl-CoA dehydrogenase (dodecanoyl-CoA) (EC 1.3.99.3), encoded by WP_026608801.1 or WP_026610893.1 or WP_051331685.1 or WP_051332120.1.
- (S)-3-Hydroxydodecanoyl-CoA ⇌ Trans-Dodec-2-enoyl-CoA + H2O in the cytosol. 3-hydroxyacyl-CoA dehydratase (3-hydroxydodecanoyl-CoA) (EC 4.2.1.74), no gene assigned.
- FAD + Tetradecanoyl-CoA (n-C14:0CoA) ⇌ FADH2 + Trans-Tetradec-2-enoyl-CoA in the cytosol. Acyl-CoA dehydrogenase (tetradecanoyl-CoA) (EC 1.3.99.3), encoded by WP_026608801.1 or WP_026610893.1 or WP_051331685.1 or WP_051332120.1.
- Tetradecenoyl-CoA (n-C14:1CoA) ⇌ Trans-Tetradec-2-enoyl-CoA in the cytosol. 3-cis-2-trans-enoyl-CoA isomerase (EC 5.3.3.8), encoded by WP_051331847.1.
- (S)-3-Hydroxytetradecanoyl-CoA ⇌ H2O + Trans-Tetradec-2-enoyl-CoA in the cytosol. 3-hydroxyacyl-CoA dehydratase (3-hydroxytetradecanoyl-CoA) (EC 4.2.1.74), no gene assigned.
- FAD + Stearoyl-CoA (n-C18:0CoA) ⇌ FADH2 + Trans-Octadec-2-enoyl-CoA in the cytosol. Acyl-CoA dehydrogenase (octadecanoyl-CoA), encoded by WP_026608801.1 or WP_026610893.1 or WP_051331685.1 or WP_051332120.1.
- Octadecenoyl-CoA (n-C18:1CoA) ⇌ Trans-Octadec-2-enoyl-CoA in the cytosol. 3-cis-2-trans-enoyl-CoA isomerase (EC 5.3.3.8), encoded by WP_051331847.1.
- (S)-3-Hydroxyoctadecanoyl-CoA ⇌ H2O + Trans-Octadec-2-enoyl-CoA in the cytosol. 3-hydroxyacyl-CoA dehydratase (3-hydroxyoctadecanoyl-CoA) (EC 4.2.1.134), no gene assigned.
- Hexadecenoyl-CoA (n-C16:1CoA) ⇌ Trans-Hexadec-2-enoyl-CoA in the cytosol. 3-cis-2-trans-enoyl-CoA isomerase (EC 5.3.3.8), encoded by WP_051331847.1.
- FAD + Palmitoyl-CoA (n-C16:0CoA) ⇌ FADH2 + Trans-Hexadec-2-enoyl-CoA in the cytosol. Acyl-CoA dehydrogenase (hexadecanoyl-CoA) (EC 1.3.99.3), encoded by WP_026608801.1 or WP_026610893.1 or WP_051331685.1 or WP_051332120.1.
- (S)-3-Hydroxyhexadecanoyl-CoA ⇌ H2O + Trans-Hexadec-2-enoyl-CoA in the cytosol. 3-hydroxyacyl-CoA dehydratase (3-hydroxyhexadecanoyl-CoA) (EC 4.2.1.74), no gene assigned.
- (S)-3-Hydroxybutanoyl-CoA + NAD+ → Acetoacetyl-CoA + H+ + NADH in the cytosol. 3-hydroxyacyl-CoA dehydrogenase (acetoacetyl-CoA) (EC 1.1.1.35), encoded by WP_051331847.1.
- 2 Acetyl-CoA ⇌ Acetoacetyl-CoA + CoA in the cytosol. Acetyl-CoA C-acetyltransferase (EC 2.3.1.9), encoded by WP_026610891.1 or WP_026611956.1.
- (S)-3-Hydroxyoctadecanoyl-CoA + NAD+ → 3-Oxooctadecanoyl-CoA + H+ + NADH in the cytosol. 3-hydroxyacyl-CoA dehydrogenase (3-oxooctadecanoyl-CoA) (EC 1.1.1.35), encoded by WP_051331847.1.
- 3-Oxooctadecanoyl-CoA + CoA ⇌ Acetyl-CoA + Palmitoyl-CoA (n-C16:0CoA) in the cytosol. Acetyl-CoA acyltransferase (hexadecanoyl-CoA), (r), encoded by WP_026610891.1.
- Acetyl-CoA + Butanoyl-CoA ⇌ 3-Oxohexanoyl-CoA + CoA in the cytosol. Acetyl-CoA C-acyltransferase (butanoyl-CoA) (r) (EC 2.3.1.9), encoded by WP_026610891.1.
- 3-Oxohexanoyl-CoA + H+ + NADH ⇌ (S)-3-Hydroxyhexanoyl-CoA + NAD+ in the cytosol. 3-hydroxyacyl-CoA dehydrogenase (3-oxohexanoyl-CoA) (EC 1.1.1.35), encoded by WP_026610892.1.
- (S)-3-Hydroxyhexanoyl-CoA + NAD+ → 3-Oxohexanoyl-CoA + H+ + NADH in the cytosol. 3-hydroxyacyl-CoA dehydrogenase (3-oxohexanoyl-CoA) (EC 1.1.1.35), encoded by WP_051331847.1.
- Acetyl-CoA + Hexanoyl-CoA (n-C6:0CoA) ⇌ 3-Oxooctanoyl-CoA + CoA in the cytosol. Acetyl-CoA C-acyltransferase (hexanoyl-CoA) (r) (EC 2.3.1.9), encoded by WP_026610891.1.
- 3-Oxooctanoyl-CoA + H+ + NADH ⇌ (S)-3-Hydroxyoctanoyl-CoA + NAD+ in the cytosol. 3-hydroxyacyl-CoA dehydrogenase (3-oxooctanoyl-CoA) (EC 1.1.1.35), encoded by WP_026610892.1.
- (S)-3-Hydroxyoctanoyl-CoA + NAD+ → 3-Oxooctanoyl-CoA + H+ + NADH in the cytosol. 3-hydroxyacyl-CoA dehydrogenase (3-oxooctanoyl-CoA) (EC 1.1.1.35), encoded by WP_051331847.1.
- Acetyl-CoA + Octanoyl-CoA (n-C8:0CoA) ⇌ 3-Oxodecanoyl-CoA + CoA in the cytosol. Acetyl-CoA C-acyltransferase (octanoyl-CoA) (r) (EC 2.3.1.9), encoded by WP_026610891.1.
- 3-Oxodecanoyl-CoA + H+ + NADH ⇌ (S)-3-Hydroxydecanoyl-CoA + NAD+ in the cytosol. 3-hydroxyacyl-CoA dehydrogenase (3-oxodecanoyl-CoA) (EC 1.1.1.35), encoded by WP_026610892.1.
- (S)-3-Hydroxydecanoyl-CoA ⇌ Trans-Dec-2-enoyl-CoA + H2O in the cytosol. 3-hydroxyacyl-CoA dehydratase (3-hydroxydecanoyl-CoA) (EC 4.2.1.74), no gene assigned.
- Decanoyl-CoA (n-C10:0CoA) + FAD ⇌ Trans-Dec-2-enoyl-CoA + FADH2 in the cytosol. Acyl-CoA dehydrogenase (decanoyl-CoA) (EC 1.3.99.3), encoded by WP_026608801.1 or WP_026610893.1 or WP_051331685.1 or WP_051332120.1.
- (S)-3-Hydroxydecanoyl-CoA + NAD+ → 3-Oxodecanoyl-CoA + H+ + NADH in the cytosol. 3-hydroxyacyl-CoA dehydrogenase (3-oxodecanoyl-CoA) (EC 1.1.1.35), encoded by WP_051331847.1.
- Acetyl-CoA + Dodecanoyl-CoA (n-C12:0CoA) ⇌ 3-Oxotetradecanoyl-CoA + CoA in the cytosol. Acetyl-CoA C-acyltransferase (dodecanoyl-CoA) (r) (EC 2.3.1.9), encoded by WP_026610891.1.
- 3-Oxotetradecanoyl-CoA + H+ + NADH ⇌ (S)-3-Hydroxytetradecanoyl-CoA + NAD+ in the cytosol. 3-hydroxyacyl-CoA dehydrogenase (3-oxotetradecanoyl-CoA) (EC 1.1.1.35), encoded by WP_026610892.1.
- (S)-3-Hydroxytetradecanoyl-CoA + NAD+ → 3-Oxotetradecanoyl-CoA + H+ + NADH in the cytosol. 3-hydroxyacyl-CoA dehydrogenase (3-oxotetradecanoyl-CoA) (EC 1.1.1.35), encoded by WP_051331847.1.
- Acetyl-CoA + Tetradecanoyl-CoA (n-C14:0CoA) ⇌ 3-Oxohexadecanoyl-CoA + CoA in the cytosol. Acetyl-CoA C-acyltransferase (tetradecanoyl-CoA) (r) (EC 2.3.1.9), encoded by WP_026610891.1.
- 3-Oxohexadecanoyl-CoA + H+ + NADH ⇌ (S)-3-Hydroxyhexadecanoyl-CoA + NAD+ in the cytosol. 3-hydroxyacyl-CoA dehydrogenase (3-oxohexadecanoyl-CoA) (EC 1.1.1.35), encoded by WP_026610892.1.
- (S)-3-Hydroxyhexadecanoyl-CoA + NAD+ → 3-Oxohexadecanoyl-CoA + H+ + NADH in the cytosol. 3-hydroxyacyl-CoA dehydrogenase (3-oxohexadecanoyl-CoA) (EC 1.1.1.35), encoded by WP_051331847.1.
- Acetyl-CoA + ATP + Bicarbonate → ADP + H+ + Malonyl-CoA + Phosphate in the cytosol. Acetyl-CoA carboxylase (EC 6.4.1.2), encoded by WP_026609005.1 and WP_026609006.1 and WP_026609845.1 and WP_084162121.1.
- Acyl carrier protein + Malonyl-CoA ⇌ CoA + Malonyl-[acyl-carrier protein] in the cytosol. Malonyl-CoA-ACP transacylase (EC 2.3.1.86), encoded by WP_026609305.1 or WP_084161745.1 or (WP_026609305.1 and WP_026609307.1).
- Acetoacetyl-ACP + 14 H+ + 4 Malonyl-[acyl-carrier protein] + 10 NADPH → 4 Acyl carrier protein + 4 CO2 + Dodecanoyl-ACP (n-C12:0ACP) + 5 H2O + 10 NADP+ in the cytosol. Fatty acid biosynthesis (n-C12:0), encoded by WP_026608891.1 and WP_026609306.1 and WP_026609308.1 and WP_026611056.1.
- Acyl carrier protein + Acetyl-CoA ⇌ Acetyl-ACP + CoA in the cytosol. Acetyl-CoA ACP transacylase (EC 2.3.1.86), encoded by WP_026609259.1 or WP_026609304.1 or WP_026609585.1 or WP_026611055.1 or (WP_026609304.1 and WP_026609307.1).
- Acetyl-ACP + H+ + Malonyl-[acyl-carrier protein] → Acyl carrier protein + Acetoacetyl-ACP + CO2 in the cytosol. Beta-ketoacyl-ACP synthase (EC 2.3.1.86), encoded by WP_026609259.1 or WP_026609308.1 or WP_026609582.1 or WP_026609585.1 or WP_026611055.1.
- Acetoacetyl-ACP + 17 H+ + 5 Malonyl-[acyl-carrier protein] + 12 NADPH → 5 Acyl carrier protein + 5 CO2 + 6 H2O + Myristoyl-ACP (n-C14:0ACP) + 12 NADP+ in the cytosol. Fatty acid biosynthesis (n-C14:0), encoded by WP_026608891.1 and WP_026609306.1 and WP_026609308.1 and WP_026611056.1.
- Acetoacetyl-ACP + 20 H+ + 6 Malonyl-[acyl-carrier protein] + 14 NADPH → 6 Acyl carrier protein + 6 CO2 + 7 H2O + 14 NADP+ + Palmitoyl-ACP (n-C16:0ACP) in the cytosol. Fatty acid biosynthesis (n-C16:0), encoded by WP_026608891.1 and WP_026609306.1 and WP_026609308.1 and WP_026611056.1.
- Dodecanoyl-ACP (n-C12:0ACP) + 2 H+ + Malonyl-[acyl-carrier protein] + NADPH → (R)-3-Hydroxytetradecanoyl-[acyl-carrier protein] + Acyl carrier protein + CO2 + NADP+ in the cytosol. 3-hydroxy-myristoyl-ACP synthesis, encoded by WP_026609306.1 and WP_026609308.1.
- Acetyl-CoA + H+ + Malonyl-[acyl-carrier protein] → Acetoacetyl-ACP + CO2 + CoA in the cytosol. Beta-ketoacyl-ACP synthase (2) (EC 2.3.1.180), encoded by WP_026609259.1 or WP_026609304.1 or WP_026609585.1.
- H+ + Malonyl-[acyl-carrier protein] → Acetyl-ACP + CO2 in the cytosol. Malonyl-ACP decarboxylase (EC 4.1.1.87), encoded by WP_026609259.1 or WP_026609582.1 or WP_026609585.1 or WP_026611055.1.
- 3-Oxododecanoyl-CoA + CoA → Acetyl-CoA + Decanoyl-CoA (n-C10:0CoA) in the cytosol. Acetyl-CoA C-acyltransferase (decanoyl-CoA) (r) (EC 2.3.1.9), encoded by WP_026610891.1.
- H2O + 0.02 CDPdiacylglycerol (E coli) → CMP + 2 H+ + 0.02 Phosphatidate (E.coli) in the cytosol. CDP-Diacylglycerol pyrophostatase (Ecoli), encoded by WP_084162079.1.
- CTP + H+ + 0.02 Phosphatidate (E.coli) ⇌ Diphosphate + 0.02 CDPdiacylglycerol (E coli) in the cytosol. CDP-Diacylglycerol synthetase (Ecoli), encoded by WP_051331429.1.
- 3-Oxododecanoyl-CoA + H+ + NADH ⇌ (S)-3-Hydroxydodecanoyl-CoA + NAD+ in the cytosol. 3-hydroxyacyl-CoA dehydrogenase (3-oxododecanoyl-CoA) (EC 1.1.1.35), encoded by WP_026610892.1.
- (S)-3-Hydroxydodecanoyl-CoA + NAD+ → 3-Oxododecanoyl-CoA + H+ + NADH in the cytosol. 3-hydroxyacyl-CoA dehydrogenase (3-oxododecanoyl-CoA) (EC 1.1.1.35), encoded by WP_051331847.1.

Genes: WP_026610891.1, WP_026611956.1, WP_026609005.1, WP_026609006.1, WP_026609845.1, WP_084162121.1, WP_026608801.1, WP_026610893.1, WP_051331685.1, WP_051332120.1, WP_026609259.1, WP_026609304.1, WP_026609585.1, WP_026611055.1, WP_026609307.1, WP_026608891.1, WP_026609306.1, WP_026609308.1, WP_026611056.1, WP_084162079.1, WP_051331847.1, WP_051331429.1, WP_026610892.1, WP_026609582.1, WP_026609305.1, WP_084161745.1